(R)-pantothenate biosynthesis in Chromobacterium paludis

Class: Cofactor biosynthesis. Proteins placed by automatic annotation (unreviewed entries).

Sub-pathway: (R)-pantoate from 3-methyl-2-oxobutanoate
Step 1 of 2: 3-methyl-2-oxobutanoate hydroxymethyltransferase (EC 2.1.2.11). Genes: panB (FYK34_03335, A0A5C1DD64)
  (6R)-5,10-methylene-5,6,7,8-tetrahydrofolate + 3-methyl-2-oxobutanoate + H2O = 2-dehydropantoate + (6S)-5,6,7,8-tetrahydrofolate [RHEA:11824]

Sub-pathway: beta-alanine from L-aspartate
Step 1 of 1: aspartate 1-decarboxylase (EC 4.1.1.11). Genes: panD (FYK34_03345, A0A5C1DD50)
  L-aspartate + H(+) = beta-alanine + CO2 [RHEA:19497]

Sub-pathway: (R)-pantothenate from (R)-pantoate and beta-alanine
Step 1 of 1: pantoate--beta-alanine ligase (AMP-forming) (EC 6.3.2.1). Genes: panC (FYK34_03340, A0A5C1DD67)
  (R)-pantoate + beta-alanine + ATP = (R)-pantothenate + AMP + diphosphate + H(+) [RHEA:10912]
